CDP-diacylglycerol biosynthesis I

Organism: Brassica rapa FPsc
Source: Brapa_FPscCyc table of 20180702 (computationally predicted pathway/genome database)

Reactions in order:
1. glycerone phosphate + NAD(P)H + H+ => sn-glycerol 3-phosphate + NAD(P)+ (EC 1.1.1.94; GLYC3PDEHYDROGBIOSYN-RXN)
   enzyme: glycerol-3-phosphate dehydrogenase, encoded by Brara.D01081, Brara.G01487
2. an acyl-CoA + sn-glycerol 3-phosphate => a 2-lysophosphatidate + coenzyme A (EC 2.3.1.15; RXN-1381)
   enzyme: acyl-CoA:sn-glycerol-3-phosphate 1-O-acyltransferase, encoded by Brara.A00307, Brara.A03408, Brara.C02835, Brara.D02328, Brara.E00709, Brara.E01731, Brara.E02888, Brara.E02936, Brara.H00582, Brara.I00118, Brara.I00253, Brara.I02607, Brara.I05638, Brara.J00035, Brara.J00102, Brara.J00449, Brara.J01416, Brara.J02147, Brara.J02607, Brara.K01852
3. an acyl-CoA + a 2-lysophosphatidate => a phosphatidate + coenzyme A (EC 2.3.1.51; RXN-1623)
   enzyme: acyl-CoA:1-acyl-sn-glycerol-3-phosphate 2-O-acyltransferase, encoded by Brara.A01420, Brara.A02903, Brara.B02148, Brara.D00276, Brara.E01638, Brara.E02309, Brara.G01748, Brara.G02247, Brara.H00226, Brara.I03982, Brara.K00540, Brara.K00743
4. CTP + a phosphatidate + H+ => a CDP-diacylglycerol + diphosphate (EC 2.7.7.41; CDPDIGLYSYN-RXN)
   enzyme: CTP:phosphatidate cytidyltransferase, encoded by Brara.A01253, Brara.A01664, Brara.C02284, Brara.D00149, Brara.F01737, Brara.I01454, Brara.I03707, Brara.I04093, Brara.I04183, Brara.K00589

Genes (44): Brara.D01081, Brara.G01487, Brara.A00307, Brara.A03408, Brara.C02835, Brara.D02328, Brara.E00709, Brara.E01731, Brara.E02888, Brara.E02936, Brara.H00582, Brara.I00118, Brara.I00253, Brara.I02607, Brara.I05638, Brara.J00035, Brara.J00102, Brara.J00449, Brara.J01416, Brara.J02147, Brara.J02607, Brara.K01852, Brara.A01420, Brara.A02903, Brara.B02148, Brara.D00276, Brara.E01638, Brara.E02309, Brara.G01748, Brara.G02247, Brara.H00226, Brara.I03982, Brara.K00540, Brara.K00743, Brara.A01253, Brara.A01664, Brara.C02284, Brara.D00149, Brara.F01737, Brara.I01454, Brara.I03707, Brara.I04093, Brara.I04183, Brara.K00589

Identifier: PWY-5667
Synonyms: CDP-diacylglycerol biosynthesis
Pathway class: CDP-diacylglycerol Biosynthesis
Part of: phosphatidylglycerol biosynthesis II (non-plastidic)
Linked pathways: glycerone phosphate -> glycolysis I (from glucose 6-phosphate); a CDP-diacylglycerol -> cardiolipin biosynthesis I -> phosphatidylethanolamine biosynthesis I
Evidence in the reference record: experimental

Summary (from the reference record of this pathway):
Phospholipids are important membrane components. Most of the phospholipids belong to the category of phosphoglycerides. The simplest phosphoglycerides, which are known as phosphatidates, are composed of a glycerol molecule attached to two fatty acids and one phosphate group. The carboxyl group of each fatty acid is esterified to the hydroxyl groups on carbon-1 and carbon-2 of the glycerol molecule, while the phosphate group is attached to carbon-3 by an ester link. Phosphatidates are precursors for many phosphoglycerides found in animals, plants and yeast, including a phosphatidylinositol, a phosphatidylserine, a phosphatidylethanolamine, and a cardiolipin. As part of the synthesis of these phosphoglycerides, either the phosphatidate or the modifying compound need to be activated by CTP. In some cases, the modifying compound is activated, as in the case of choline and ethanolamine, which form CDP-choline and CDP-ethanolamine, respectively. However, in the case of other compounds, such as L-serine and myo-inositol, the phosphatidate is activated first, forming a CDP-diacylglycerol, which then reacts with the modifying compound to form the phosphoglyceride. In plants, this pathway is found in the cytosol. A variant pathway, CDP-diacylglycerol biosynthesis II operates in the plastid and provides the primary source of phosphatidyl glycerol in the plastids. More information can be found in superpathway of phospholipid biosynthesis II (plants).
